Adenosylcobalamin biosynthesis in Nostoc commune NIES-4072

Class: Cofactor biosynthesis. Proteins placed by automatic annotation (unreviewed entries).

Sub-pathway: cob(II)yrinate a,c-diamide from sirohydrochlorin (anaerobic route)
Step 6 of 10: cobalt-precorrin-5B (C(1))-methyltransferase (EC 2.1.1.195). Genes: cbiD (NIES4072_05620, A0A2R5FEP8)
  Co-precorrin-5B + S-adenosyl-L-methionine = Co-precorrin-6A + S-adenosyl-L-homocysteine [RHEA:26285]
Step 10 of 10: cobyrinate a,c-diamide synthase (glutamine-hydrolyzing) (EC 6.3.5.11). Genes: cbiA (NIES4072_48290, A0A2R5FQV2)
  cob(II)yrinate + 2 L-glutamine + 2 ATP + 2 H2O = cob(II)yrinate a,c diamide + 2 L-glutamate + 2 ADP + 2 phosphate + 2 H(+) [RHEA:26289]

Sub-pathway: adenosylcobalamin from cob(II)yrinate a,c-diamide
Step 5 of 7: adenosylcobinamide-phosphate guanylyltransferase (EC 2.7.7.62); adenosylcobinamide kinase (EC 2.7.1.156). Genes: NIES4072_41130 (A0A2R5FQ71)
  adenosylcob(III)inamide phosphate + GTP + H(+) = adenosylcob(III)inamide-GDP + diphosphate [RHEA:22712]
  adenosylcob(III)inamide + ATP = adenosylcob(III)inamide phosphate + ADP + H(+) [RHEA:15769]
  adenosylcob(III)inamide + GTP = adenosylcob(III)inamide phosphate + GDP + H(+) [RHEA:15765]
Step 7 of 7: adenosylcobinamide-GDP ribazoletransferase (EC 2.7.8.26). Genes: cobS (NIES4072_20320, A0A2R5FLN8)
  alpha-ribazole 5'-phosphate + adenosylcob(III)inamide-GDP = adenosylcob(III)alamin 5'-phosphate + GMP + H(+) [RHEA:23560]
  alpha-ribazole + adenosylcob(III)inamide-GDP = adenosylcob(III)alamin + GMP + H(+) [RHEA:16049]

Not placed at a step:
Member: threonine-phosphate decarboxylase (EC 4.1.1.81). Genes: NIES4072_30650 (A0A2R5FPK1)
  O-phospho-L-threonine + H(+) = (R)-1-aminopropan-2-yl phosphate + CO2 [RHEA:11492]
Member: tRNA (guanine(46)-N(7))-methyltransferase (EC 2.1.1.33). Genes: NIES4072_38920 (A0A2R5FN61)
  guanosine(46) in tRNA + S-adenosyl-L-methionine = N(7)-methylguanosine(46) in tRNA + S-adenosyl-L-homocysteine [RHEA:42708]
Other members. Genes: NIES4072_02720 (A0A2R5FE27), NIES4072_02710 (A0A2R5FF28), NIES4072_04910 (A0A2R5FFK4), NIES4072_10480 (A0A2R5FFQ5), NIES4072_16680 (A0A2R5FIE2), cobQ (NIES4072_33910, A0A2R5FLR6), NIES4072_22030 (A0A2R5FM57), NIES4072_40030 (A0A2R5FNH7), cobD (NIES4072_23280, A0A2R5FR07), NIES4072_50820 (A0A2R5FVB4)
